Heme O biosynthesis in Xanthobacter versatilis

Class: Porphyrin-containing compound metabolism. Proteins placed by automatic annotation (unreviewed entries).

Sub-pathway: heme O from protoheme
Step 1 of 1: heme o synthase (EC 2.5.1.141). Genes: ctaB (Xaut_4646, A7IPC0)
  heme b + (2E,6E)-farnesyl diphosphate + H2O = Fe(II)-heme o + diphosphate [RHEA:28070]
